Organism: Hydromonas duriensis. Proteins placed by automatic annotation (unreviewed entries).

Sub-pathway: L-homocysteine from S-adenosyl-L-homocysteine
Step 1 of 1: adenosylhomocysteinase (EC 3.13.2.1). Genes: ahcY (DFR44_101241, A0A4R6YC87)
  S-adenosyl-L-homocysteine + H2O = L-homocysteine + adenosine [RHEA:21708]

Pathway: L-homocysteine biosynthesis (amino-acid biosynthesis) in Hydromonas duriensis.
